Protein biosynthesis > translation initiation > eIF2A-eIF5B initiator tRNA carrier complex
Magnolia biondii, MapMan bin assignment (PLAZA 5.0)

Identifier: 17.4.3
Parent bin: Protein biosynthesis > translation initiation
Child terms with annotated genes: Protein biosynthesis > translation initiation > eIF2A-eIF5B initiator tRNA carrier complex > component eIF2A (1); Protein biosynthesis > translation initiation > eIF2A-eIF5B initiator tRNA carrier complex > Met-tRNA positioning component eIF5B (1)

Protein biosynthesis > translation initiation > eIF2A-eIF5B initiator tRNA carrier complex > component eIF2A (1):
- MBI11_g23940_MAGBIO

Protein biosynthesis > translation initiation > eIF2A-eIF5B initiator tRNA carrier complex > Met-tRNA positioning component eIF5B (1):
- MBI14_g25242_MAGBIO
